# DNA damage response > base excision repair (BER) > uracil repair DNA glycosylase (UNG)

Organism: Zea mays
Source: MapMan bin assignment (MapMan store resource 537)

Genes assigned to this bin (1):
- LOC100284406 (uracil-DNA glycosylase)

Identifier: 14.5.9
Parent bin: DNA damage response > base excision repair (BER)
